A KEGG organism pathway
Organism: Nitratifractor salsuginis (Prokaryotes > Bacteria > Campylobacterota > Nitratifractor)
The steps and any description are KEGG's general ones. This genome's genes are matched to them by orthology.

[Reaction sequence 1]
Step 1: D-Glucose 1-phosphate => dTDP-glucose. dTTP + D-Glucose 1-phosphate <=> Diphosphate + dTDP-glucose (R02328, EC 2.7.7.24). Catalysed by glucose-1-phosphate thymidylyltransferase: Nitsa_1730, Nitsa_1407.
Step 2: dTDP-glucose => dTDP-4-oxo-6-deoxy-D-glucose. dTDP-glucose <=> dTDP-4-oxo-6-deoxy-D-glucose + H2O (R06513, EC 4.2.1.46). Catalysed by dTDP-glucose 4,6-dehydratase: Nitsa_1729, Nitsa_1410.
Step 3: dTDP-4-oxo-6-deoxy-D-glucose <=> dTDP-4-dehydro-beta-L-rhamnose (R06514, EC 5.1.3.13). Catalysed by dTDP-4-dehydrorhamnose 3,5-epimerase: Nitsa_1408.
Step 4: dTDP-4-dehydro-beta-L-rhamnose => dTDP-L-rhamnose. dTDP-L-rhamnose + NADP+ <=> dTDP-4-dehydro-beta-L-rhamnose + NADPH + H+ (R02777, EC 1.1.1.133). Catalysed by dTDP-4-dehydrorhamnose reductase: Nitsa_1409.

[Reaction sequence 2 (genes listed for only part of it)]
Step 1: D-Glucose 1-phosphate <=> CDP-glucose. CTP + D-Glucose 1-phosphate <=> Diphosphate + CDP-glucose (R00956, EC 2.7.7.33). Catalysed by glucose-1-phosphate cytidylyltransferase: Nitsa_2031.
Step 2: CDP-glucose => CDP-4-dehydro-6-deoxy-D-glucose. CDP-glucose <=> CDP-4-dehydro-6-deoxy-D-glucose + H2O (R02426, EC 4.2.1.45). Catalysed by CDP-glucose 4,6-dehydratase: Nitsa_2032.
Step 3: CDP-4-dehydro-6-deoxy-D-glucose => CDP-4-dehydro-3,6-dideoxy-D-glucose. CDP-4-dehydro-3,6-dideoxy-D-glucose + NAD+ + H2O <=> CDP-4-dehydro-6-deoxy-D-glucose + NADH + H+ (R03391, EC 1.17.1.1). Catalysed by CDP-4-dehydro-6-deoxyglucose reductase, E1: Nitsa_2037. Alternatively: CDP-4-dehydro-3,6-dideoxy-D-glucose + NADP+ + H2O <=> CDP-4-dehydro-6-deoxy-D-glucose + NADPH + H+ (R03392, EC 1.17.1.1). Catalysed by CDP-4-dehydro-6-deoxyglucose reductase, E1: Nitsa_2037.
Step 4: CDP-4-dehydro-3,6-dideoxy-D-glucose => CDP-abequose. Reaction R08711. No gene is listed for this step.

[Reaction sequence 3 (genes listed for only part of it)]
Step 1: UDP-N-acetyl-alpha-D-glucosamine => UDP-N-acetyl-2-amino-2-deoxy-D-glucuronate. UDP-N-acetyl-alpha-D-glucosamine + 2 NAD+ + H2O <=> UDP-N-acetyl-2-amino-2-deoxy-D-glucuronate + 2 NADH + 2 H+ (R00421, EC 1.1.1.136). Catalysed by UDP-N-acetyl-D-glucosamine/UDP-N-acetyl-D-galactosamine dehydrogenase: Nitsa_1731.
Step 2: UDP-N-acetyl-2-amino-2-deoxy-D-glucuronate <=> UDP-N-acetyl-D-galactosaminuronic acid. Reaction R08706. No gene is listed for this step.
Step 3: From the substrate of step 1: UDP-N-acetyl-alpha-D-glucosamine => UDP-N-acetyl-D-galactosamine. Reaction R00418. No gene is listed for this step.
Step 4: UDP-N-acetyl-D-galactosamine => UDP-N-acetyl-D-galactosaminuronic acid. UDP-N-acetyl-D-galactosamine + 2 NAD+ + H2O <=> UDP-N-acetyl-D-galactosaminuronic acid + 2 NADH + 2 H+ (R06894, EC 1.1.1.-). Catalysed by UDP-N-acetyl-D-glucosamine/UDP-N-acetyl-D-galactosamine dehydrogenase: Nitsa_1731.

[Further reactions]
  UDP-N-acetyl-alpha-D-glucosamine => UDP-2-acetamido-4-dehydro-2,6-dideoxyglucose. UDP-N-acetyl-alpha-D-glucosamine <=> UDP-2-acetamido-4-dehydro-2,6-dideoxyglucose + H2O (R10266, EC 4.2.1.135). Catalysed by UDP-N-acetylglucosamine 4,6-dehydratase: Nitsa_1988.
  GDP-4-dehydro-6-deoxy-D-mannose => GDP-L-fucose. GDP-L-fucose + NADP+ <=> GDP-4-dehydro-6-deoxy-D-mannose + NADPH + H+ (R05692, EC 1.1.1.271). Catalysed by GDP-L-fucose synthase: Nitsa_2036.
  UDP-N-acetyl-alpha-D-glucosamine <=> UDP-N-acetyl-D-mannosamine (R00420, EC 5.1.3.14). Catalysed by UDP-N-acetylglucosamine 2-epimerase (non-hydrolysing): Nitsa_1713.
  D-Mannose 1-phosphate <=> GDP-mannose. GTP + D-Mannose 1-phosphate <=> Diphosphate + GDP-mannose (R00885, EC 2.7.7.13). Catalysed by mannose-1-phosphate guanylyltransferase: Nitsa_1420.
  D-Glucose 1-phosphate <=> UDP-glucose. UTP + D-Glucose 1-phosphate <=> Diphosphate + UDP-glucose (R00289, EC 2.7.7.9). Catalysed by UTP--glucose-1-phosphate uridylyltransferase: Nitsa_1406, Nitsa_0627.
  N-Acetyl-alpha-D-glucosamine 1-phosphate => UDP-N-acetyl-alpha-D-glucosamine. UTP + N-Acetyl-alpha-D-glucosamine 1-phosphate <=> Diphosphate + UDP-N-acetyl-alpha-D-glucosamine (R00416, EC 2.7.7.23). Catalysed by bifunctional UDP-N-acetylglucosamine pyrophosphorylase / glucosamine-1-phosphate N-acetyltransferase: Nitsa_0886.

[Other genes on the map]
  Nitsa_1404: UDP-galactose 4-epimerase [K01784; EC 5.1.3.2]
  Nitsa_1999: NAD-dependent epimerase/dehydratase [K08679; EC 5.1.3.6]
  Nitsa_1405: phosphoglucomutase/phosphomannomutase alpha/beta/alpha domain I [K01840; EC 5.4.2.8]

The pathway described above: O-Antigen nucleotide sugar biosynthesis - Nitratifractor salsuginis
KEGG pathway nsa00541
Class: Metabolism > Glycan biosynthesis and metabolism

[Modules complete in this genome]
  CMP-KDO biosynthesis, ribulose-5P => CMP-KDO (M00063)
  ADP-LDmanHep biosynthesis, sedoheptulose-7P => ADP-LDmanHep (M00064)
  dTDP-L-Rha biosynthesis, Glc-1P => dTDP-L-Rha (M00793)
